Pantothenate/CoA biosynthesis in Lactococcus lactis sub lactis Il1403

Genome GCF_000006865.1 (Bacilli); 6 of 13 orthologous groups present.

- PanE, Ketopantoate reductase (COG1893; EC 1.1.1.169): L_RS06920 (WP_010905887.1, 312 aa)
- GadA, Aspartate 1-decarboxylase (COG0076; EC 4.1.1.11): L_RS06760 (WP_010905870.1, 466 aa)
- CoaA, Pantothenate kinase (COG1072; EC 2.7.1.33): L_RS07550 (WP_003130461.1, 306 aa)
- CoaBC, Phosphopantothenoylcysteine synthetase (COG0452; EC 4.1.1.36;EC 6.3.2.5): L_RS03090 (WP_003130511.1, 178 aa), L_RS03095 (WP_003130512.1, 231 aa)
- CoaD, Phosphopantetheine adenylyltransferase (COG0669; EC 2.7.7.3): L_RS11330 (WP_010906348.1, 165 aa)
- CoaE, Dephospho-CoA kinase (COG0237; EC 2.7.1.24): L_RS03560 (WP_010905495.1, 219 aa)
Not found in this genome: PanB (COG0413), PanD (COG0853), PanC (COG0414), aPPS (COG1701), PanK (COG5146), PoK (COG1829), CAB4 (COG1019)
